Organism: Leiothrix lutea. Proteins placed by automatic annotation (unreviewed entries).

Member: phosphatidylinositol-4,5-bisphosphate 3-kinase (EC 2.7.1.153); non-specific serine/threonine protein kinase (EC 2.7.11.1); phosphatidylinositol 3-kinase (EC 2.7.1.137); phosphatidylinositol-4-phosphate 3-kinase (EC 2.7.1.154). Genes: Pik3cg (LEILUT_R04749, A0A7L1ZFM7)
  a 1,2-diacyl-sn-glycero-3-phospho-(1D-myo-inositol-4,5-bisphosphate) + ATP = a 1,2-diacyl-sn-glycero-3-phospho-(1D-myo-inositol-3,4,5-trisphosphate) + ADP + H(+) [RHEA:21292]
  L-seryl-[protein] + ATP = O-phospho-L-seryl-[protein] + ADP + H(+) [RHEA:17989]
  a 1,2-diacyl-sn-glycero-3-phospho-(1D-myo-inositol) + ATP = a 1,2-diacyl-sn-glycero-3-phospho-(1D-myo-inositol-3-phosphate) + ADP + H(+) [RHEA:12709]
  a 1,2-diacyl-sn-glycero-3-phospho-(1D-myo-inositol 4-phosphate) + ATP = a 1,2-diacyl-sn-glycero-3-phospho-(1D-myo-inositol-3,4-bisphosphate) + ADP + H(+) [RHEA:18373]
Member: phosphatidylinositol-4,5-bisphosphate 3-kinase (EC 2.7.1.153); phosphatidylinositol 3-kinase (EC 2.7.1.137). Genes: Pik3cd (LEILUT_R13001, A0A7L1ZBD6)
  a 1,2-diacyl-sn-glycero-3-phospho-(1D-myo-inositol-4,5-bisphosphate) + ATP = a 1,2-diacyl-sn-glycero-3-phospho-(1D-myo-inositol-3,4,5-trisphosphate) + ADP + H(+) [RHEA:21292]
  1-octadecanoyl-2-(5Z,8Z,11Z,14Z)-eicosatetraenoyl-sn-glycero-3-phospho-1D-myo-inositol 4,5-bisphosphate + ATP = 1-octadecanoyl-2-(5Z,8Z,11Z,14Z-eicosatetraenoyl)-sn-glycero-3-phospho-(1D-myo-inositol 3,4,5-triphosphate) + ADP + H(+) [RHEA:43396]
  a 1,2-diacyl-sn-glycero-3-phospho-(1D-myo-inositol) + ATP = a 1,2-diacyl-sn-glycero-3-phospho-(1D-myo-inositol-3-phosphate) + ADP + H(+) [RHEA:12709]

Pathway: phosphatidylinositol phosphate biosynthesis (phospholipid metabolism) in Leiothrix lutea.
